Organism: Streptomyces thermolilacinus SPC6. Proteins placed by automatic annotation (unreviewed entries).

Sub-pathway: 7,8-dihydroneopterin triphosphate from GTP
Step 1 of 1: GTP cyclohydrolase I (EC 3.5.4.16). Genes: folE (J116_011735, A0A1D3DRU9)
  GTP + H2O = 7,8-dihydroneopterin 3'-triphosphate + formate + H(+) [RHEA:17473]

Pathway: 7,8-dihydroneopterin triphosphate biosynthesis (cofactor biosynthesis) in Streptomyces thermolilacinus SPC6.
